Organism: Salinicoccus hispanicus. Proteins placed by automatic annotation (unreviewed entries).

Member: tRNA (guanine(46)-N(7))-methyltransferase (EC 2.1.1.33). Genes: trmB (GQ671_04250, A0A6N8U0Q9)
  guanosine(46) in tRNA + S-adenosyl-L-methionine = N(7)-methylguanosine(46) in tRNA + S-adenosyl-L-homocysteine [RHEA:42708]

Pathway: N(7)-methylguanine-tRNA biosynthesis (trna modification) in Salinicoccus hispanicus.
